Phosphatidylcholine biosynthesis in Prunus yedoensis var. nudiflora

Class: Phospholipid metabolism. Proteins placed by automatic annotation (unreviewed entries).

Member: phosphatidyl-N-methylethanolamine N-methyltransferase (EC 2.1.1.71). Genes: Pyn_02134 (A0A314YS02)
  a 1,2-diacyl-sn-glycero-3-phospho-N,N-dimethylethanolamine + S-adenosyl-L-methionine = a 1,2-diacyl-sn-glycero-3-phosphocholine + S-adenosyl-L-homocysteine + H(+) [RHEA:32739]
  a 1,2-diacyl-sn-glycero-3-phospho-N-methylethanolamine + S-adenosyl-L-methionine = a 1,2-diacyl-sn-glycero-3-phospho-N,N-dimethylethanolamine + S-adenosyl-L-homocysteine + H(+) [RHEA:32735]
Other members. Genes: Pyn_39316 (A0A314UQT3)
